Galactose metabolism in Alistipes shahii WAL 8301

Class: Carbohydrate metabolism. Proteins placed by automatic annotation (unreviewed entries).

Member: galactokinase (EC 2.7.1.6). Genes: galK (AL1_19850, D4IN06)
  alpha-D-galactose + ATP = alpha-D-galactose 1-phosphate + ADP + H(+) [RHEA:13553]
